LPS core biosynthesis in Sphingobacterium psychroaquaticum

Class: Bacterial outer membrane biogenesis. Proteins placed by automatic annotation (unreviewed entries).

Member: lipid IVA 3-deoxy-D-manno-octulosonic acid transferase (EC 2.4.99.12). Genes: SAMN05660862_2648 (A0A1X7K6C9)
  lipid IVA (E. coli) + CMP-3-deoxy-beta-D-manno-octulosonate = alpha-Kdo-(2->6)-lipid IVA (E. coli) + CMP + H(+) [RHEA:28066]
